MapMan bin: Chromatin organisation > post-translational histone modification > histone lysine methylation > COMPASS histone trimethylation complex > component ASH2
Species: Lotus japonicus
Database: MapMan bin assignment (PLAZA 5.0)
Identifier: 12.3.3.1.1
Parent bin: Chromatin organisation > post-translational histone modification > histone lysine methylation > COMPASS histone trimethylation complex

Genes assigned to this bin (1):
- Lj3g0024081
